5-phospho-alpha-D-ribose 1-diphosphate biosynthesis in Chloroflexus islandicus

Class: Metabolic intermediate biosynthesis. Proteins placed by automatic annotation (unreviewed entries).

Sub-pathway: 5-phospho-alpha-D-ribose 1-diphosphate from D-ribose 5-phosphate (route I)
Step 1 of 1: ribose-phosphate diphosphokinase (EC 2.7.6.1). Genes: prs (A6A03_15030, A0A178M991)
  D-ribose 5-phosphate + ATP = 5-phospho-alpha-D-ribose 1-diphosphate + AMP + H(+) [RHEA:15609]
